IMP biosynthesis via salvage pathway in Defluviitalea raffinosedens

Class: Purine metabolism. Proteins placed by automatic annotation (unreviewed entries).

Sub-pathway: IMP from hypoxanthine
Step 1 of 1: hypoxanthine phosphoribosyltransferase (EC 2.4.2.8). Genes: hpt (GND95_09530, A0A7C8HE30), hpt (GND95_03580, A0A7C8LG36)
  IMP + diphosphate = hypoxanthine + 5-phospho-alpha-D-ribose 1-diphosphate [RHEA:17973]
  GMP + diphosphate = guanine + 5-phospho-alpha-D-ribose 1-diphosphate [RHEA:25424]
